A KEGG organism pathway
Organism: Spirosoma taeanense (Prokaryotes > Bacteria > Bacteroidota > Spirosoma)
Projected from a reference pathway through KEGG orthologs, so not all of it need apply to this organism.
Only part of this genome's gene assignments is listed here.

[Genes]
secA (HNV11_02350): preprotein translocase subunit SecA [K03070; EC 7.4.2.8]
secE (HNV11_00265): preprotein translocase subunit SecE [K03073]
secG (HNV11_13250): preprotein translocase subunit SecG [K03075]
secY (HNV11_00445): preprotein translocase subunit SecY [K03076]
lepB (HNV11_06610): signal peptidase I [K03100; EC 3.4.21.89]
lepB (HNV11_13915): signal peptidase I [K03100; EC 3.4.21.89]
HNV11_00875: lipoprotein signal peptidase [K03101; EC 3.4.23.36]
ffh (HNV11_18520): signal recognition particle protein [K03106; EC 3.6.5.4]
ftsY (HNV11_22120): fused signal recognition particle receptor [K03110]
tatC (HNV11_20460): sec-independent protein translocase protein TatC [K03118]
yajC (HNV11_19340): preprotein translocase subunit YajC [K03210]
yidC (HNV11_10830): YidC/Oxa1 family membrane protein insertase [K03217]
secDF (HNV11_23550): SecD/SecF fusion protein [K12257]

The pathway described above: Protein export - Spirosoma taeanense
KEGG pathway stae03060
Class: Genetic Information Processing > Folding, sorting and degradation
